Pathway: Protein export - Gordonia amicalis
KEGG pathway gami03060
Organism: Gordonia amicalis (Prokaryotes > Bacteria > Actinomycetota > Gordonia)
Genes are placed on KEGG's reference pathway by orthology. The organism may not use every step.
Class: Genetic Information Processing > Folding, sorting and degradation

[Genes]
* secY (IHQ52_21570): preprotein translocase subunit SecY [K03076]
* secE (IHQ52_08270): preprotein translocase subunit SecE [K03073]
* secG (IHQ52_15985): preprotein translocase subunit SecG [K03075]
* secD (IHQ52_16320): protein translocase subunit SecD [K03072]
* secF (IHQ52_16315): protein translocase subunit SecF [K03074]
* yajC (IHQ52_16325): preprotein translocase subunit YajC [K03210]
* yidC (IHQ52_04195): membrane protein insertase YidC [K03217]
* secA2 (IHQ52_13620): accessory Sec system translocase SecA2 [K03070; EC 7.4.2.8]
* secA (IHQ52_21350): preprotein translocase subunit SecA [K03070; EC 7.4.2.8]
* ffh (IHQ52_17530): signal recognition particle protein [K03106; EC 3.6.5.4]
* ffs (IHQ52_02635): signal recognition particle sRNA small type [K01983]
* ftsY (IHQ52_17550): signal recognition particle-docking protein FtsY [K03110]
* IHQ52_18500: ArsA family ATPase [K01551; EC 7.3.2.7, 7.3.-.-]
* tatA (IHQ52_15490): Sec-independent protein translocase subunit TatA [K03116]
* tatB (IHQ52_12020): Sec-independent protein translocase protein TatB [K03117]
* tatC (IHQ52_15485): twin-arginine translocase subunit TatC [K03118]
* lepB (IHQ52_01150): signal peptidase I [K03100; EC 3.4.21.89]
* lepB (IHQ52_17480): signal peptidase I [K03100; EC 3.4.21.89]
* lspA (IHQ52_14285): signal peptidase II [K03101; EC 3.4.23.36]
* lspA (IHQ52_18265): signal peptidase II [K03101; EC 3.4.23.36]
* IHQ52_18070: signal peptidase I [K13280; EC 3.4.21.89]
* IHQ52_19780: signal peptidase I [K13280; EC 3.4.21.89]
* IHQ52_19790: peptidase S26 [K13280; EC 3.4.21.89]
